Pathway: DNA replication - Borreliella americana
KEGG pathway bame03030
Organism: Borreliella americana (Prokaryotes > Bacteria > Spirochaetota > Borreliella)
Projected from a reference pathway through KEGG orthologs, so not all of it need apply to this organism.
Class: Genetic Information Processing > Replication and repair

[Genes]
- dnaE (QIA01_02880): DNA polymerase III subunit alpha [K02337; EC 2.7.7.7]
- dnaX (QIA01_02300): DNA polymerase III subunit gamma/tau [K02343; EC 2.7.7.7]
- QIA01_03850: hypothetical protein [K02343; EC 2.7.7.7]
- holA (QIA01_02245): DNA polymerase III subunit delta [K02340; EC 2.7.7.7]
- dnaN (QIA01_02160): DNA polymerase III subunit beta [K02338; EC 2.7.7.7]
- dnaB (QIA01_00545): replicative DNA helicase [K02314; EC 5.6.2.3]
- dnaG (QIA01_03575): DNA primase [K02316; EC 2.7.7.101]
- QIA01_00560: single-stranded DNA-binding protein [K03111]
- QIA01_00225: ribonuclease HII [K03470; EC 3.1.26.4]
- polA (QIA01_02720): DNA polymerase I [K02335; EC 2.7.7.7]
- ligA (QIA01_02740): NAD-dependent DNA ligase LigA [K01972; EC 6.5.1.2]
